EMBL GEMs Roseibacterium elongatum DSM 19469 DFL 43: Aromatic Compound degradation
Organism: Roseibacterium elongatum DSM 19469 DFL 43
3 reactions and 1 gene.
The model file names no subsystems; reactions are grouped by the subsystem or pathway that their identifiers have in BiGG, VMH, KEGG or MetaCyc, so a group may be only a fragment of its pathway.

reaction | equation | compartment | EC | gene rule | PMID
BSCT: Benzoylsuccinyl-CoA thiolase | CoA + 4 H+ + O-Succinylbenzoyl-CoA ⇌ Succinyl-CoA + Benzoyl-CoA | cytosol | - | - | -
SUCBZT1: Succinyl:benzoate CoA transferase | 4 H+ + Succinyl-CoA + Benzoate ⇌ Succinate + Benzoyl-CoA | cytosol | - | - | -
VNDH_2: VNDH 2 | H2O + NAD+ + 4-Hydroxybenzaldehyde → 4-Hydroxybenzoate + 2 H+ + NADH | cytosol | 1.2.1.64 | WP_051508403.1 | -